A KEGG organism pathway
Organism: Terrisporobacter vanillatitrophus (Prokaryotes > Bacteria > Clostridia > Terrisporobacter)
Genes are placed on KEGG's reference pathway by orthology. The organism may not use every step.
Only part of this genome's gene assignments is listed here.

Reactions
D-Alanine => D-Alanyl-D-alanine. ATP + 2 D-Alanine <=> ADP + Orthophosphate + D-Alanyl-D-alanine (R01150, EC 6.3.2.4). Catalysed by D-alanine-D-alanine ligase: ddl (TVTCOM_26390).
D-Alanine => O-D-Alanyl-poly(ribitol phosphate). ATP + D-Alanine + Poly(ribitol phosphate) <=> AMP + Diphosphate + O-D-Alanyl-poly(ribitol phosphate) (R02718, EC 6.1.1.13). Catalysed by D-alanine--poly(phosphoribitol) ligase subunit 1: dltA (TVTCOM_21620); D-alanine--poly(phosphoribitol) ligase subunit 2: dltC (TVTCOM_21600).
D-Glutamine => D-Glutamate. D-Glutamine + H2O <=> D-Glutamate + Ammonia (R01579, EC 3.5.1.2). Catalysed by glutaminase: glsA2 (TVTCOM_36530).
D-Glutamate => UDP-N-acetylmuramoyl-L-alanyl-D-glutamate. ATP + UDP-N-acetylmuramoyl-L-alanine + D-Glutamate <=> ADP + Orthophosphate + UDP-N-acetylmuramoyl-L-alanyl-D-glutamate (R02783, EC 6.3.2.9). Catalysed by UDP-N-acetylmuramoylalanine--D-glutamate ligase: murD (TVTCOM_29640).
L-Glutamate <=> D-Glutamate (R00260, EC 5.1.1.3). Catalysed by glutamate racemase: yrpC (TVTCOM_34530).
L-Ornithine <=> D-Ornithine (R00672, EC 5.1.1.12). Catalysed by ornithine racemase: orr (TVTCOM_18840).
D-Proline => 5-Aminopentanoate. 5-Aminopentanoate <=> D-Proline (R02825, EC 1.21.4.1). Catalysed by D-proline reductase (dithiol) PrdB: prdB_1 (TVTCOM_39290).
LL-2,6-Diaminoheptanedioate <=> meso-2,6-Diaminoheptanedioate (R02735, EC 5.1.1.7). Catalysed by diaminopimelate epimerase: dapF_2 (TVTCOM_29170).
meso-2,6-Diaminoheptanedioate => L-Lysine. meso-2,6-Diaminoheptanedioate <=> L-Lysine + CO2 (R00451, EC 4.1.1.20). Catalysed by diaminopimelate decarboxylase: lysA_1 (TVTCOM_20200), btrK (TVTCOM_24790).

This pathway is D-Amino acid metabolism - Terrisporobacter vanillatitrophus.
KEGG pathway tvt00470
Class: Metabolism > Metabolism of other amino acids
